Organism: Colletotrichum fructicola Nara gc5. Proteins placed by automatic annotation (unreviewed entries).

Sub-pathway: L-ornithine and urea from L-arginine
Step 1 of 1: arginase (EC 3.5.3.1). Genes: aga-1 (CGGC5_v011636, A0A7J6IVX1)
  L-arginine + H2O = urea + L-ornithine [RHEA:20569]

Pathway: urea cycle (nitrogen metabolism) in Colletotrichum fructicola Nara gc5.
